Methylamine degradation in Thermomonospora curvata DSM 43183

Class: One-carbon metabolism. Proteins placed by automatic annotation (unreviewed entries).

Other members. Genes: Tcur_2872 (D1A713), Tcur_0144 (D1AED5)
